Organism: Caulobacter vibrioides OR37. Proteins placed by automatic annotation (unreviewed entries).

Sub-pathway: CoA from (R)-pantothenate
Step 1 of 5: pantothenate kinase (EC 2.7.1.33). Genes: coaX (OR37_00149, R0EP78)
  (R)-pantothenate + ATP = (R)-4'-phosphopantothenate + ADP + H(+) [RHEA:16373]
Step 3 of 5: phosphopantothenoylcysteine decarboxylase (EC 4.1.1.36); phosphopantothenate--cysteine ligase (CTP) (EC 6.3.2.5). Genes: coaBC (OR37_01403, R0D329)
  N-[(R)-4-phosphopantothenoyl]-L-cysteine + H(+) = (R)-4'-phosphopantetheine + CO2 [RHEA:16793]
  (R)-4'-phosphopantothenate + L-cysteine + CTP = N-[(R)-4-phosphopantothenoyl]-L-cysteine + CMP + diphosphate + H(+) [RHEA:19397]
Step 4 of 5: pantetheine-phosphate adenylyltransferase (EC 2.7.7.3). Genes: coaD (OR37_02691, R0CYR6)
  (R)-4'-phosphopantetheine + ATP + H(+) = 3'-dephospho-CoA + diphosphate [RHEA:19801]
Step 5 of 5: dephospho-CoA kinase (EC 2.7.1.24). Genes: coaE (OR37_01718, R0EAD9)
  3'-dephospho-CoA + ATP = ADP + CoA + H(+) [RHEA:18245]

Pathway: coenzyme A biosynthesis (cofactor biosynthesis) in Caulobacter vibrioides OR37.
